Biotin biosynthesis in Franzmannia pantelleriensis

Class: Cofactor biosynthesis. Proteins placed by automatic annotation (unreviewed entries).

Sub-pathway: 7,8-diaminononanoate from 8-amino-7-oxononanoate (SAM route)
Step 1 of 1: adenosylmethionine--8-amino-7-oxononanoate transaminase (EC 2.6.1.62). Genes: bioA (SAMN05192555_10149, A0A1G9EAU1)
  (8S)-8-amino-7-oxononanoate + S-adenosyl-L-methionine = S-adenosyl-4-methylsulfanyl-2-oxobutanoate + (7R,8S)-7,8-diammoniononanoate [RHEA:16861]

Sub-pathway: biotin from 7,8-diaminononanoate
Step 1 of 2: dethiobiotin synthase (EC 6.3.3.3). Genes: bioD (SAMN05192555_11847, A0A1G9VMB4)
  (7R,8S)-7,8-diammoniononanoate + CO2 + ATP = (4R,5S)-dethiobiotin + ADP + phosphate + 3 H(+) [RHEA:15805]
Step 2 of 2: biotin synthase (EC 2.8.1.6). Genes: bioB (SAMN05192555_11843, A0A1G9VLV8)
  (4R,5S)-dethiobiotin + (sulfur carrier)-SH + 2 reduced [2Fe-2S]-[ferredoxin] + 2 S-adenosyl-L-methionine = (sulfur carrier)-H + biotin + 2 5'-deoxyadenosine + 2 L-methionine + 2 oxidized [2Fe-2S]-[ferredoxin] [RHEA:22060]

Not placed at a step:
Member: 8-amino-7-oxononanoate synthase (EC 2.3.1.47). Genes: bioF (SAMN05192555_11844, A0A1G9VLT9)
  6-carboxyhexanoyl-[ACP] + L-alanine + H(+) = (8S)-8-amino-7-oxononanoate + holo-[ACP] + CO2 [RHEA:42288]
